EMBL GEMs Mannheimia haemolytica M42548: Murein Biosynthesis
Organism: Mannheimia haemolytica M42548
13 reactions and 9 genes.
The model file names no subsystems; reactions are grouped by the subsystem or pathway that their identifiers have in BiGG, VMH, KEGG or MetaCyc, so a group may be only a fragment of its pathway.

1. N-Acetylneuraminate pyruvate-lyase, EC 2.5.1.56
   N-Acetyl-D-mannosamine + H2O + Phosphoenolpyruvate -> N-Acetylneuraminate + Phosphate  (cytosol)
   Genes: neuB [WP_006247887_1]

2. Murein D,D-carboxypeptidase (murein5p3p) (periplasm), EC 3.4.16.4
   H2O + Two linked disacharide pentapeptide and tripeptide murein units (uncrosslinked, middle of chain) -> D-Alanine + Two linked disacharide tetrapeptide and tripeptide murein units (uncrosslinked, middle of chain)  (periplasm)
   Genes: CKG22_RS00615 [WP_006248229_1] or dacB [WP_006249256_1]

3. Murein polymerizing transglycosylase
   2 Undecaprenyl-diphospho-N-acetylmuramoyl-(N-acetylglucosamine)-L-ala-D-glu-meso-2,6-diaminopimeloyl-D-ala-D-ala [cytosol] -> 2 H+ [cytosol] + 2 Undecaprenyl diphosphate [cytosol] + Two linked disacharide pentapeptide murein units (uncrosslinked, middle of chain) [periplasm]
   Genes: CKG22_RS03785 [WP_006247932_1] or mrcB [WP_006249502_1] or WP_006250687.1 or (CKG22_RS03785 [WP_006247932_1] and murJ [WP_006251150_1]) or (mrcB [WP_006249502_1] and murJ [WP_006251150_1])

4. Murein crosslinking transpeptidase 1A:(A2pm->D-ala) (periplasm)
   Two linked disacharide pentapeptide murein units (uncrosslinked, middle of chain) -> D-Alanine + Two disacharide linked murein units, pentapeptide crosslinked tetrapeptide (A2pm->D-ala) (middle of chain)  (periplasm)
   Genes: CKG22_RS03785 [WP_006247932_1] or mrdA [WP_006248232_1] or mrcB [WP_006249502_1] or WP_006249736.1

5. Murein D,D-carboxypeptidase (murein5px4p) (periplasm), EC 3.4.16.4
   H2O + Two disacharide linked murein units, pentapeptide crosslinked tetrapeptide (A2pm->D-ala) (middle of chain) -> D-Alanine + Two disacharide linked murein units, tetrapeptide corsslinked tetrapeptide (A2pm->D-ala) (middle of chain)  (periplasm)
   Genes: CKG22_RS00615 [WP_006248229_1] or dacB [WP_006249256_1]

6. Murein L,D-carboxypeptidase (murein5px4p) (periplasm), EC 3.4.17.13
   H2O + Two disacharide linked murein units, pentapeptide crosslinked tetrapeptide (A2pm->D-ala) (middle of chain) -> D-Alanyl-D-alanine + Two disacharide linked murein units, tripeptide crosslinked tetrapeptide (A2pm->D-ala) (middle of chain)  (periplasm)

7. Murein crosslinking transpeptidase 1B:(A2pm->A2pm) (periplasm)
   Two linked disacharide pentapeptide murein units (uncrosslinked, middle of chain) -> D-Alanyl-D-alanine + Two disacharide linked murein units, pentapeptide corsslinked tripeptide (A2pm->A2pm) (middle of chain)  (periplasm)
   Genes: CKG22_RS03785 [WP_006247932_1] or mrcB [WP_006249502_1]

8. Murein L,D-carboxypeptidase (murein5px3p) (periplasm), EC 3.4.17.13
   H2O + Two disacharide linked murein units, pentapeptide corsslinked tripeptide (A2pm->A2pm) (middle of chain) -> D-Alanyl-D-alanine + Two disacharide linked murein units, tripeptide crosslinked tripeptide (A2pm->A2pm) (middle of chain)  (periplasm)

9. Murein D,D-carboxypeptidase (murein5p5p) (periplasm), EC 3.4.16.4
   H2O + Two linked disacharide pentapeptide murein units (uncrosslinked, middle of chain) -> D-Alanine + Two linked disacharide pentapeptide and tetrapeptide murein units (uncrosslinked, middle of chain)  (periplasm)
   Genes: CKG22_RS00615 [WP_006248229_1] or dacB [WP_006249256_1]

10. Murein D,D-carboxypeptidase (murein5p4p) (periplasm), EC 3.4.16.4
   H2O + Two linked disacharide pentapeptide and tetrapeptide murein units (uncrosslinked, middle of chain) -> D-Alanine + Two linked disacharide tetrapeptide murein units (uncrosslinked, middle of chain)  (periplasm)
   Genes: CKG22_RS00615 [WP_006248229_1] or dacB [WP_006249256_1]

11. Murein polymerizing transglycosylase 2 (three linked units)
   Undecaprenyl-diphospho-N-acetylmuramoyl-(N-acetylglucosamine)-L-ala-D-glu-meso-2,6-diaminopimeloyl-D-ala-D-ala [cytosol] + Two linked disacharide pentapeptide murein units (uncrosslinked, middle of chain) [periplasm] -> H+ [cytosol] + Undecaprenyl diphosphate [cytosol] + Three linked disacharide pentapeptide murein units (uncrosslinked, middle of chain) [periplasm]
   Genes: CKG22_RS03785 [WP_006247932_1] or mrcB [WP_006249502_1] or WP_006250687.1 or (CKG22_RS03785 [WP_006247932_1] and murJ [WP_006251150_1]) or (mrcB [WP_006249502_1] and murJ [WP_006251150_1])

12. Murein crosslinking transpeptidase 1A:(A2pm->D-ala) (periplasm)
   Three linked disacharide pentapeptide murein units (uncrosslinked, middle of chain) -> 2 D-Alanine + Three disacharide linked murein units (pentapeptide crosslinked tetrapeptide (A2pm->D-ala) tetrapeptide corsslinked tetrapeptide (A2pm->D-ala)) (middle of chain)  (periplasm)
   Genes: CKG22_RS03785 [WP_006247932_1] or mrdA [WP_006248232_1] or mrcB [WP_006249502_1] or WP_006249736.1

13. Murein D,D-carboxypeptidase (murein5px4px4p) (periplasm), EC 3.4.16.4
   H2O + Three disacharide linked murein units (pentapeptide crosslinked tetrapeptide (A2pm->D-ala) tetrapeptide corsslinked tetrapeptide (A2pm->D-ala)) (middle of chain) -> D-Alanine + Three disacharide linked murein units (tetrapeptide crosslinked tetrapeptide (A2pm->D-ala) & tetrapeptide corsslinked tetrapeptide (A2pm->D-ala)) (middle of chain)  (periplasm)
   Genes: CKG22_RS00615 [WP_006248229_1] or dacB [WP_006249256_1]